Organism: Ruegeria pomeroyi DSS-3. Proteins placed by automatic annotation (unreviewed entries).

Sub-pathway: menaquinol from 1,4-dihydroxy-2-naphthoate
Step 2 of 2: demethylmenaquinone methyltransferase (EC 2.1.1.163); 2-methoxy-6-polyprenyl-1,4-benzoquinol methylase (EC 2.1.1.201). Genes: ubiE (SPO0145, Q5LWU0)
  a 2-demethylmenaquinol + S-adenosyl-L-methionine = a menaquinol + S-adenosyl-L-homocysteine + H(+) [RHEA:42640]
  a 2-methoxy-6-(all-trans-polyprenyl)benzene-1,4-diol + S-adenosyl-L-methionine = a 5-methoxy-2-methyl-3-(all-trans-polyprenyl)benzene-1,4-diol + S-adenosyl-L-homocysteine + H(+) [RHEA:28286]

Pathway: menaquinone biosynthesis (quinol/quinone metabolism) in Ruegeria pomeroyi DSS-3.
